Pathway: Quorum sensing - Mycoplasmopsis columbinasalis
KEGG pathway mcob02024
Organism: Mycoplasmopsis columbinasalis (Prokaryotes > Bacteria > Mycoplasmatota > Mycoplasmopsis)
Projected from a reference pathway through KEGG orthologs, so not all of it need apply to this organism.
Class: Cellular Processes > Cellular community - prokaryotes

[Genes]
NCTC10184_00428: ABC-type oligopeptide transport system, periplasmic component [K15580]
oppB_1 (NCTC10184_00143): oligopeptide transport system permease protein(OppB) [K15581]
oppB_2 (NCTC10184_00153): oligopeptide ABC transporter permease [K15581]
oppB_3 (NCTC10184_00333): Oligopeptide transport system permease protein oppB [K15581]
oppB_4 (NCTC10184_00429): Oligopeptide transport system permease protein oppB [K15581]
dppC (NCTC10184_00142): Dipeptide transport system permease protein dppC [K15582]
sapC (NCTC10184_00152): Peptide transport system permease protein sapC [K15582]
gsiD_1 (NCTC10184_00334): Glutathione transport system permease protein gsiD [K15582]
gsiD_2 (NCTC10184_00430): Glutathione transport system permease protein gsiD [K15582]
cbiO_1 (NCTC10184_00141): cobalt transporter ATP-binding subunit [K15583]
gsiA (NCTC10184_00431): ABC transporter ATP-binding protein [K15583]
pstB_1 (NCTC10184_00140): phosphate ABC transporter ATP-binding protein [K10823]
pstB_2 (NCTC10184_00432): phosphate ABC transporter ATP-binding protein [K10823]
NCTC10184_00372: putative inner membrane protein translocase component YidC [K03217]
secDF (NCTC10184_00511): bifunctional preprotein translocase subunit SecD/SecF [K12257]
secG (NCTC10184_00205): preprotein translocase subunit SecG [K03075]
secY (NCTC10184_00534): preprotein translocase subunit SecY [K03076]
secA (NCTC10184_00661): preprotein translocase subunit SecA [K03070; EC 7.4.2.8]
ftsY (NCTC10184_00318): signal recognition particle-docking protein FtsY [K03110]
srp54 (NCTC10184_00385): signal recognition particle subunit [K03106; EC 3.6.5.4]
